# Phytohormone action > jasmonic acid > biosynthesis > allene oxidase cyclase (AOC)

Organism: Salvia bowleyana
Source: MapMan bin assignment (PLAZA 5.0)

Genes assigned to this bin (2):
- SalBow5G3873
- SalBow8G2267

Identifier: 11.7.1.4
Parent bin: Phytohormone action > jasmonic acid > biosynthesis
